KBase model GCF_000092185.1: Exchange and demand reactions
Organism: Thermosphaera aggregans DSM 11486
59 reactions.

Boundary reactions, extracellular space, leaves the system: Arsenate; Gly-Gln; CO2; Vitamin B12r; Gly-Tyr; Gly-Phe; Amylotriose; ala-L-asp-L; Thyminose; Gly-Leu; Gly-Cys; Thiamin; ala-L-glu-L; Cytosine; Hg2+; gly-glu-L; met-L-ala-L; Maltose; Ala-His; Uracil; Gly-Met; Cys-Gly; Maltohexaose; ala-L-Thr-L; D-Ribose; Ala-Gln; Cd2+; Arsenite; Cbl; L-alanylglycine; Ala-Leu; chromate; gly-pro-L; gly-asn-L; gly-asp-L; PPi; Vitamin B12; Pb; Allantoin.
Boundary reactions, extracellular space, both ways: Fe2+; Co2+; Mg; Cl-; Zn2+; Mn2+; fe3; D-Glucose; NH3; Na+; Phosphate; Ca2+; K+; O2; H+; H2O; Cu2+; Sulfate.
Boundary reactions, cytosol, leaves the system: glycogen(n-1); Biomass.